Alanine and Aspartate Metabolism in Microbulbifer donghaiensis CGMCC 1 7063
Subsystem of EMBL GEMs Microbulbifer donghaiensis CGMCC 1 7063, a genome-scale metabolic model of Microbulbifer donghaiensis CGMCC 1 7063. It holds 8 reactions and 11 genes.
The model file names no subsystems; reactions are grouped by the subsystem or pathway that their identifiers have in BiGG, VMH, KEGG or MetaCyc, so a group may be only a fragment of its pathway.

1. Alanine racemase, EC 5.1.1.1
   L-Alanine <=> D-Alanine  (cytosol)
   Genes: WP_073277475.1

2. L-alanine transaminase, EC 2.6.1.2
   2-Oxoglutarate + L-Alanine <=> L-Glutamate + Pyruvate  (cytosol)
   Genes: WP_073272720.1 or WP_073277337.1

3. Aspartate transaminase, EC 2.6.1.1
   2-Oxoglutarate + L-Aspartate <=> L-Glutamate + Oxaloacetate  (cytosol)
   Genes: WP_073271190.1 or WP_073272720.1 or WP_073277337.1 or WP_084535963.1

4. Aspartate semialdehyde dehydrogenase  irreversible, EC 1.2.1.11
   4-Phospho-L-aspartate + H+ + NADPH => L-Aspartate 4-semialdehyde + NADP+ + Phosphate  (cytosol)
   Genes: WP_073272014.1

5. L-asparaginase, EC 3.5.1.38
   L-Asparagine + H2O => L-Aspartate + Ammonium  (cytosol)
   Genes: WP_073271610.1 or WP_073276422.1 or WP_073277460.1

6. L-aspartate oxidase, EC 1.4.3.2
   L-Aspartate + H2O + O2 => Hydrogen peroxide + Ammonium + Oxaloacetate  (cytosol)
   Genes: WP_073271541.1

7. L-aspartase, EC 4.3.1.1
   L-Aspartate => Fumarate + Ammonium  (cytosol)
   Genes: WP_073271616.1

8. L-asparaginase, EC 3.5.1.38
   L-Asparagine + H2O => L-Aspartate + Ammonium  (periplasm)
   Genes: WP_073271610.1

Genes: WP_073277475.1, WP_073272720.1, WP_073277337.1, WP_073272014.1, WP_073271610.1, WP_073276422.1, WP_073277460.1, WP_073271541.1, WP_073271616.1, WP_073271190.1, WP_084535963.1